Clusters of the STRING functional association network
Organism: Papaver somniferum
Each line gives the genes, then the name.

C5167_020223, C5167_012177, C5167_012624, C5167_005124, C5167_002665, C5167_002530, C5167_003711, C5167_003780, C5167_046140, C5167_047114, C5167_047140, C5167_047675 -> Mixed, incl. Embryo-specific ATS3, and Ricin B-like lectin EULS3-like
C5167_012624, C5167_002530, C5167_003711, C5167_046140, C5167_047114 -> Embryo-specific ATS3, and Ricin B-like lectin EULS3-like
C5167_012177, C5167_005124, C5167_002665, C5167_047140, C5167_047675 -> Fusaric acid resistance protein-like, and Transferase family
C5167_038156, C5167_040082, C5167_041216, C5167_019739, C5167_019738, C5167_010705, C5167_033043, C5167_042303 -> Mixed, incl. Phloem protein 2, and Ethylene-responsive transcription factor
C5167_017221, C5167_019091, C5167_020532, C5167_012815, C5167_023915, C5167_023632, C5167_032785, C5167_031962, C5167_050167, C5167_042968 -> 5 nucleotidase family, and Selenium binding
C5167_017221, C5167_019091, C5167_020532, C5167_023632, C5167_042968 -> dGMP metabolic process, and Stigma-specific protein Stig1
C5167_040659, C5167_017909, C5167_018135, C5167_004737, C5167_008320, C5167_035247 -> Coumarin biosynthetic process, and Non-haem dioxygenase N-terminal domain
C5167_036976, C5167_008464, C5167_034277, C5167_035298, C5167_048442 -> USP39, and SART-1 family
C5167_037749, C5167_038235, C5167_039228, C5167_039369, C5167_039907, C5167_040618, C5167_040619, C5167_019958, C5167_018759, C5167_020339, C5167_020469, C5167_019470, C5167_011865, C5167_012560, C5167_012809, C5167_013595, C5167_014382, C5167_014530, C5167_015383, C5167_004645, C5167_004705, C5167_006683, C5167_006609, C5167_022417, C5167_022340, C5167_024578, C5167_008096, C5167_009176, C5167_009163, C5167_009194, C5167_009273, C5167_031740, C5167_032073, C5167_032473, C5167_033692, C5167_035655, C5167_033666, C5167_048206, C5167_048375, C5167_048372, C5167_049597, C5167_001137, C5167_001147, C5167_002560, C5167_002812, C5167_003120, C5167_043068, C5167_043114, C5167_044369, C5167_046891 -> Mostly uncharacterized, incl. Arabinogalactan peptide, and Protein SCAI
C5167_039369, C5167_039907, C5167_040618, C5167_040619, C5167_019958, C5167_019470, C5167_011865, C5167_012809, C5167_013595, C5167_015383, C5167_004705, C5167_006683, C5167_022340, C5167_024578, C5167_008096, C5167_009176, C5167_009163, C5167_009194, C5167_031740, C5167_032473, C5167_033692, C5167_035655, C5167_033666, C5167_048375, C5167_048372, C5167_049597, C5167_001137, C5167_001147, C5167_003120, C5167_043068, C5167_043114, C5167_044369 -> Mixed, incl. Arabinogalactan peptide, and Protein SCAI
C5167_039369, C5167_039907, C5167_019470, C5167_015383, C5167_004705, C5167_008096, C5167_009176, C5167_009163, C5167_009194, C5167_032473, C5167_048375, C5167_048372, C5167_049597, C5167_043068, C5167_043114 -> Mixed, incl. Protein SCAI, and Histone H3-K9 dimethylation
C5167_039369, C5167_039907, C5167_019470, C5167_015383, C5167_008096, C5167_009163, C5167_032473, C5167_049597, C5167_043068, C5167_043114 -> Mixed, incl. Protein SCAI, and Histone H3-K9 dimethylation
C5167_039907, C5167_019470, C5167_008096, C5167_009163, C5167_043068 -> Mixed, incl. Protein SCAI
C5167_020008, C5167_006803, C5167_022208, C5167_031964, C5167_048541, C5167_045939 -> Spliceosomal tri-snRNP complex assembly, and ATP-dependent RNA helicase DEAD-box, conserved site
C5167_040618, C5167_040619, C5167_019958, C5167_012809, C5167_013595, C5167_006683, C5167_022340, C5167_024578, C5167_031740, C5167_033692, C5167_035655, C5167_033666, C5167_001137, C5167_001147, C5167_003120, C5167_044369 -> Mixed, incl. Arabinogalactan peptide, and Phytosulfokine
C5167_019958, C5167_012809, C5167_031740, C5167_033692, C5167_001137, C5167_044369 -> Arabinogalactan peptide, and Proteolipid membrane potential modulator
C5167_013595, C5167_035655, C5167_033666, C5167_001147, C5167_003120 -> Phytosulfokine
C5167_037749, C5167_038235, C5167_039228, C5167_018759, C5167_020339, C5167_020469, C5167_012560, C5167_014382, C5167_014530, C5167_004645, C5167_022417, C5167_009273, C5167_032073, C5167_048206, C5167_002560, C5167_002812, C5167_046891 -> Mixed, incl. Putative nucleotide-diphospho-sugar transferase At1g28695/At4g15970-like, and Response to desiccation
C5167_037749, C5167_038235, C5167_039228, C5167_020339, C5167_012560, C5167_014382, C5167_004645, C5167_009273, C5167_048206, C5167_002560, C5167_002812, C5167_046891 -> Mixed, incl. Response to desiccation, and Sedlin, N-terminal conserved region
C5167_039228, C5167_020339, C5167_014382, C5167_009273, C5167_046891 -> Response to desiccation, and Lipase (class 3)
C5167_037501, C5167_039198, C5167_019365, C5167_006373, C5167_022844, C5167_024145, C5167_009234, C5167_010074, C5167_011391, C5167_031607, C5167_032904, C5167_033440, C5167_049152, C5167_042772, C5167_042851, C5167_044635 -> Mixed, incl. ALOG family, and Protein heading date repressor 1
C5167_022844, C5167_024145, C5167_032904, C5167_049152, C5167_042851 -> Protein heading date repressor 1, and Regulation of cell fate determination
C5167_019365, C5167_006373, C5167_009234, C5167_031607, C5167_044635 -> Domain of unknown function DUF4408, and Determination of bilateral symmetry
C5167_038510, C5167_038217, C5167_018021, C5167_021241, C5167_012031, C5167_004356, C5167_005991, C5167_021878, C5167_022540, C5167_024439, C5167_010940, C5167_035237, C5167_033852, C5167_034548, C5167_048277, C5167_049889, C5167_050090, C5167_050483, C5167_003255, C5167_043766, C5167_046319, C5167_000472 -> Mostly uncharacterized, incl. WW domain-binding protein 4, and WD40 repeat-containing protein SMU1
C5167_038510, C5167_018021, C5167_012031, C5167_005991, C5167_022540, C5167_024439, C5167_010940, C5167_033852, C5167_048277, C5167_050090, C5167_043766, C5167_046319, C5167_000472 -> Mixed, incl. WW domain-binding protein 4, and WD40 repeat-containing protein SMU1
C5167_039373, C5167_038389, C5167_039316, C5167_039675, C5167_017183, C5167_017120, C5167_017922, C5167_019211, C5167_018668, C5167_018178, C5167_019179, C5167_019752, C5167_012351, C5167_021380, C5167_013072, C5167_013702, C5167_005129, C5167_005155, C5167_004873, C5167_005728, C5167_005967, C5167_005971, C5167_006766, C5167_022806, C5167_022550, C5167_022318, C5167_022584, C5167_025565, C5167_009154, C5167_008051, C5167_008828, C5167_008856, C5167_009213, C5167_010086, C5167_033017, C5167_032670, C5167_033348, C5167_034631, C5167_048537, C5167_049445, C5167_048779, C5167_049795, C5167_049688, C5167_051165, C5167_050359, C5167_051110, C5167_051167, C5167_051161, C5167_051166, C5167_001622, C5167_001347, C5167_001540, C5167_001915, C5167_043123, C5167_043072, C5167_045936, C5167_045626, C5167_045890 -> Mostly uncharacterized, incl. Protein EMSY-LIKE, plant, and Developmental regulator, ULTRAPETALA
C5167_038389, C5167_039316, C5167_039675, C5167_017120, C5167_018178, C5167_019179, C5167_012351, C5167_021380, C5167_013702, C5167_005129, C5167_005155, C5167_005967, C5167_005971, C5167_006766, C5167_022806, C5167_022550, C5167_022318, C5167_022584, C5167_025565, C5167_008051, C5167_008828, C5167_008856, C5167_009213, C5167_010086, C5167_033017, C5167_032670, C5167_033348, C5167_049445, C5167_048779, C5167_049688, C5167_050359, C5167_001622, C5167_001347, C5167_001540, C5167_001915, C5167_043123, C5167_045936, C5167_045626, C5167_045890 -> Mixed, incl. Protein EMSY-LIKE, plant, and Transcription factor PRE
C5167_038389, C5167_039316, C5167_039675, C5167_018178, C5167_019179, C5167_012351, C5167_021380, C5167_013702, C5167_005129, C5167_005155, C5167_006766, C5167_022318, C5167_025565, C5167_008051, C5167_008828, C5167_008856, C5167_009213, C5167_032670, C5167_033348, C5167_049445, C5167_048779, C5167_050359, C5167_001622, C5167_001540, C5167_043123, C5167_045936, C5167_045890 -> Mixed, incl. Protein EMSY-LIKE, plant, and Nonaspanin (TM9SF)
C5167_012031, C5167_005991, C5167_024439, C5167_033852, C5167_000472 -> Mixed, incl. Microfibrillar-associated protein 1, and PRP38 family
C5167_039675, C5167_013702, C5167_005155, C5167_032670, C5167_033348, C5167_049445, C5167_048779, C5167_050359, C5167_001622, C5167_045890 -> Nonaspanin (TM9SF), and Protein EMSY-LIKE, plant
C5167_005155, C5167_048779, C5167_050359, C5167_001622, C5167_045890 -> Basic helix-loop-helix leucine zipper transcription factor, and Nonaspanin (TM9SF)
C5167_038389, C5167_039316, C5167_018178, C5167_019179, C5167_021380, C5167_005129, C5167_006766, C5167_022318, C5167_008856, C5167_009213, C5167_043123 -> Mixed, incl. Transcription factor SAC51-like, and Transcription factor bHLH92/bHLH041-like
C5167_038389, C5167_018178, C5167_021380, C5167_005129, C5167_008856 -> Transcription factor SAC51-like, and Transcription factor bHLH92/bHLH041-like
C5167_017120, C5167_005967, C5167_005971, C5167_022806, C5167_022550, C5167_022584, C5167_010086, C5167_033017, C5167_049688, C5167_001347, C5167_001915, C5167_045626 -> Mixed, incl. Transcription factor PRE, and Protein SOSEKI
C5167_017120, C5167_005967, C5167_022806, C5167_022550, C5167_033017 -> Transcription factor PRE, and Transcription factor IBH1-like, bHLH domain
C5167_039373, C5167_017183, C5167_017922, C5167_019211, C5167_018668, C5167_019752, C5167_013072, C5167_004873, C5167_005728, C5167_009154, C5167_034631, C5167_048537, C5167_049795, C5167_051165, C5167_051110, C5167_051167, C5167_051161, C5167_051166, C5167_043072 -> Mixed, incl. Developmental regulator, ULTRAPETALA, and Basic leucine zipper 8/43
C5167_017922, C5167_018668, C5167_013072, C5167_004873, C5167_048537, C5167_049795, C5167_051165, C5167_051167, C5167_051161, C5167_051166 -> Ethylene-activated signaling pathway, and PA domain
C5167_017922, C5167_013072, C5167_004873, C5167_048537, C5167_051165 -> PA domain, and Ethylene-activated signaling pathway
C5167_039373, C5167_017183, C5167_009154, C5167_051110, C5167_043072 -> SAND domain, and Regulation of histone H3-K27 trimethylation
C5167_037334, C5167_038700, C5167_040360, C5167_017058, C5167_012662, C5167_022195, C5167_006841, C5167_025211, C5167_024485, C5167_025423, C5167_009944, C5167_009997, C5167_010449, C5167_011087, C5167_032525, C5167_033849, C5167_033841, C5167_049527, C5167_051032, C5167_051040, C5167_051031, C5167_050993, C5167_003135, C5167_043700, C5167_042732, C5167_043710, C5167_043657, C5167_043711 -> Mixed, incl. Heparan-alpha-glucosaminide N-acetyltransferase, catalytic domain, and Alpha-N-acetylglucosaminidase
